PGSC0003DMG400002616 targets
Solanum tuberosum, PlantRegMap

Method: promoter scan with the factor's binding motif, no further support

Genes with the motif in their promoter (272):
NAD(P)H:QR, PGSC0003DMG400000235, PGSC0003DMG400000244, PGSC0003DMG400000631, PGSC0003DMG400000696, PGSC0003DMG400000731, PGSC0003DMG400001006, PGSC0003DMG400001086, PGSC0003DMG400001087, PGSC0003DMG400001418, PGSC0003DMG400001565, PGSC0003DMG400001715, PGSC0003DMG400001781, PGSC0003DMG400001804, PGSC0003DMG400001838, PGSC0003DMG400002096, PGSC0003DMG400002198, PGSC0003DMG400002807, PGSC0003DMG400002940, PGSC0003DMG400002960, PGSC0003DMG400003735, PGSC0003DMG400004167, PGSC0003DMG400004213, PGSC0003DMG400004218, PGSC0003DMG400004236,
PGSC0003DMG400004470, PGSC0003DMG400004482, PGSC0003DMG400004624, PGSC0003DMG400004852, PGSC0003DMG400004864, PGSC0003DMG400004912, PGSC0003DMG400005030, PGSC0003DMG400005967, PGSC0003DMG400006768, PGSC0003DMG400007001, PGSC0003DMG400007006, PGSC0003DMG400007032, PGSC0003DMG400007038, PGSC0003DMG400007278, PGSC0003DMG400007292, PGSC0003DMG400007309, PGSC0003DMG400007326, PGSC0003DMG400007801, PGSC0003DMG400007941, PGSC0003DMG400008029, PGSC0003DMG400008306, PGSC0003DMG400008575, PGSC0003DMG400008578, PGSC0003DMG400008677, PGSC0003DMG400008829,
PGSC0003DMG400009112, PGSC0003DMG400009302, PGSC0003DMG400009364, PGSC0003DMG400009373, PGSC0003DMG400009442, PGSC0003DMG400009452, PGSC0003DMG400009677, PGSC0003DMG400009945, PGSC0003DMG400010186, PGSC0003DMG400010259, PGSC0003DMG400010582, PGSC0003DMG400010759, PGSC0003DMG400010764, PGSC0003DMG400010816, PGSC0003DMG400011413, PGSC0003DMG400011437, PGSC0003DMG400011602, PGSC0003DMG400011746, PGSC0003DMG400012114, PGSC0003DMG400012349, PGSC0003DMG400012557, PGSC0003DMG400012558, PGSC0003DMG400012941, PGSC0003DMG400013036, PGSC0003DMG400013258,
PGSC0003DMG400013973, PGSC0003DMG400014039, PGSC0003DMG400014193, PGSC0003DMG400014246, PGSC0003DMG400014413, PGSC0003DMG400014419, PGSC0003DMG400014732, PGSC0003DMG400014778, PGSC0003DMG400015327, PGSC0003DMG400015539, PGSC0003DMG400015806, PGSC0003DMG400016090, PGSC0003DMG400016241, PGSC0003DMG400016597, PGSC0003DMG400016785, PGSC0003DMG400016965, PGSC0003DMG400017298, PGSC0003DMG400017561, PGSC0003DMG400017749, PGSC0003DMG400017857, PGSC0003DMG400018360, PGSC0003DMG400018439, PGSC0003DMG400018770, PGSC0003DMG400018898, PGSC0003DMG400018902,
PGSC0003DMG400018924, PGSC0003DMG400019058, PGSC0003DMG400019162, PGSC0003DMG400019349, PGSC0003DMG400019536, PGSC0003DMG400019623, PGSC0003DMG400019899, PGSC0003DMG400019976, PGSC0003DMG400020215, PGSC0003DMG400020567, PGSC0003DMG400020665, PGSC0003DMG400020785, PGSC0003DMG400020828, PGSC0003DMG400021520, PGSC0003DMG400021593, PGSC0003DMG400021827, PGSC0003DMG400021829, PGSC0003DMG400021874, PGSC0003DMG400021875, PGSC0003DMG400021880, PGSC0003DMG400022214, PGSC0003DMG400022457, PGSC0003DMG400022543, PGSC0003DMG400022836, PGSC0003DMG400023137,
PGSC0003DMG400023312, PGSC0003DMG400023383, PGSC0003DMG400023532, PGSC0003DMG400023670, PGSC0003DMG400023750, PGSC0003DMG400023767, PGSC0003DMG400024057, PGSC0003DMG400024274, PGSC0003DMG400024637, PGSC0003DMG400024797, PGSC0003DMG400024992, PGSC0003DMG400025079, PGSC0003DMG400025160, PGSC0003DMG400025299, PGSC0003DMG400025664, PGSC0003DMG400026111, PGSC0003DMG400026463, PGSC0003DMG400026567, PGSC0003DMG400026761, PGSC0003DMG400026933, PGSC0003DMG400026962, PGSC0003DMG400026989, PGSC0003DMG400027194, PGSC0003DMG400027222, PGSC0003DMG400027239,
PGSC0003DMG400027655, PGSC0003DMG400028024, PGSC0003DMG400028038, PGSC0003DMG400028121, PGSC0003DMG400028219, PGSC0003DMG400028669, PGSC0003DMG400028916, PGSC0003DMG400029084, PGSC0003DMG400029147, PGSC0003DMG400029156, PGSC0003DMG400029420, PGSC0003DMG400029614, PGSC0003DMG400029807, PGSC0003DMG400029875, PGSC0003DMG400030382, PGSC0003DMG400030568, PGSC0003DMG400030597, PGSC0003DMG400030643, PGSC0003DMG400031535, PGSC0003DMG400031761, PGSC0003DMG400031834, PGSC0003DMG400032247, PGSC0003DMG400033572, PGSC0003DMG400034655, PGSC0003DMG400034817,
PGSC0003DMG400034951, PGSC0003DMG400035653, PGSC0003DMG400035683, PGSC0003DMG400035883, PGSC0003DMG400036287, PGSC0003DMG400036394, PGSC0003DMG400036843, PGSC0003DMG400037234, PGSC0003DMG400037300, PGSC0003DMG400037384, PGSC0003DMG400037390, PGSC0003DMG400037482, PGSC0003DMG400037620, PGSC0003DMG400037677, PGSC0003DMG400037754, PGSC0003DMG400038086, PGSC0003DMG400038171, PGSC0003DMG400038174, PGSC0003DMG400038419, PGSC0003DMG400038427, PGSC0003DMG400038446, PGSC0003DMG400038540, PGSC0003DMG400038576, PGSC0003DMG400038824, PGSC0003DMG400039259,
PGSC0003DMG400040229, PGSC0003DMG400040256, PGSC0003DMG400040394, PGSC0003DMG400040668, PGSC0003DMG400040704, PGSC0003DMG400040755, PGSC0003DMG400040773, PGSC0003DMG400041338, PGSC0003DMG400042058, PGSC0003DMG400042478, PGSC0003DMG400042512, PGSC0003DMG400042860, PGSC0003DMG400042937, PGSC0003DMG400042990, PGSC0003DMG400043357, PGSC0003DMG400043424, PGSC0003DMG400043945, PGSC0003DMG400044105, PGSC0003DMG400044209, PGSC0003DMG400044380, PGSC0003DMG400044408, PGSC0003DMG400044422, PGSC0003DMG400044476, PGSC0003DMG400044575, PGSC0003DMG400044580,
PGSC0003DMG400044755, PGSC0003DMG400044897, PGSC0003DMG400045026, PGSC0003DMG400045070, PGSC0003DMG400045082, PGSC0003DMG400045131, PGSC0003DMG400045170, PGSC0003DMG400045450, PGSC0003DMG400045641, PGSC0003DMG400045735, PGSC0003DMG400046001, PGSC0003DMG400046284, PGSC0003DMG400046320, PGSC0003DMG400046324, PGSC0003DMG400046334, PGSC0003DMG400046367, PGSC0003DMG400046897, PGSC0003DMG400046977, PGSC0003DMG401000076, PGSC0003DMG401003567, PGSC0003DMG401005707, PGSC0003DMG401005724, PGSC0003DMG401007428, PGSC0003DMG401007944, PGSC0003DMG401008399,
PGSC0003DMG401009870, PGSC0003DMG401013075, PGSC0003DMG401018223, PGSC0003DMG401019668, PGSC0003DMG401019982, PGSC0003DMG401021989, PGSC0003DMG401024761, PGSC0003DMG401028569, PGSC0003DMG402000198, PGSC0003DMG402001731, PGSC0003DMG402005708, PGSC0003DMG402008399, PGSC0003DMG402010743, PGSC0003DMG402011506, PGSC0003DMG402013388, PGSC0003DMG402016272, PGSC0003DMG402018740, PGSC0003DMG402024737, PGSC0003DMG402028569, PGSC0003DMG403006909, PGSC0003DMG403030532, PGSC0003DMG405015682
